Mitochondrial protein degradation

Organism: Schizosaccharomyces pombe
Source: Reactome R-SPO-9837999; GO: mitochondrial protein catabolic process (GO:0035694)

Inferred computationally, by protein orthology, from the curated human pathway; names of forms and residue numbers follow that pathway's proteins.

References, PMID: 29451229, 30670467, 32087062, 35245501, 32475470, 30205651, 32325699, 31377246, 18174901, 34446368, 33453058, 33093673, 32075415, 33971087, 33662258

Part of: Metabolism of proteins

Steps in order:

1. PRKACA phosphorylates TFAM in the mitochondrial matrix
Reaction: 4 ATP + Homologues of TFAM -> 4 ADP + Homologues of p-S55,S56,S61,S160-TFAM
Location: mitochondrial matrix
Catalyst: PRKACA (pka1), cAMP-dependent protein kinase activity (EC 2.7.11.11)
Where:
  Homologues of TFAM = any of nhp6(43-246), cmb1(43-246), TFAM (SPBC28F2.11)
  Homologues of p-S55,S56,S61,S160-TFAM = any of phospho-nhp6, phospho-cmb1, p-S55,S56,S61,S160-TFAM (SPBC28F2.11)
  phospho-nhp6: with O-phospho-L-serine at 55, O-phospho-L-serine at 56, O-phospho-L-serine at 61, O-phospho-L-serine at 160
  phospho-cmb1: with O-phospho-L-serine at 55, O-phospho-L-serine at 56, O-phospho-L-serine at 61, O-phospho-L-serine at 160
  p-S55,S56,S61,S160-TFAM (SPBC28F2.11): with O-phospho-L-serine at 55, O-phospho-L-serine at 56, O-phospho-L-serine at 61, O-phospho-L-serine at 160
References, PMID: 23201127
Followed by: step 2

2. LONP1 binds mitochondrial matrix proteins
Reaction: Substrate of LONP1 (mitochondrial matrix) [mitochondrial inner membrane] + LONP1 hexamer [mitochondrial matrix] -> LONP1:substrate protein (mitochondrial matrix) [mitochondrial matrix]
Where:
  Substrate of LONP1 (mitochondrial matrix) = any of ACO2 (SPAC24C9.06c), ALDH2 (SPAC9E9.09c), Homologues of ARG2, ATP5F1A (atp1), ATP5F1B (atp2), atp3, cit1, FECH (hem15), FH (fum1), HMGCS2 (hcs1), ssc1, hsp60(27-573), IARS2 (ism1), MDH1 {palmitoylated-L-cysteine at 138}, MRPL12, MRPL32, mrp4, OGDH (kgd1), OXSM (SPBC887.13c), PDHB (pdb1), PDK1 (pkp1), mas2(34-525), rim1, Homologues of p-S55,S56,S61,S160-TFAM
  Homologues of ARG2 = any of ARG2 (car1), ARG2 (aru1)
  LONP1 hexamer = complex of 6 LONP1 (pim1)
  LONP1:substrate protein (mitochondrial matrix) = complex of Substrate of LONP1 (mitochondrial matrix), LONP1 hexamer
References, PMID: 27041592, 2938257, 12198491, 23201127, 15870080, 17579211, 12958217, 35870450, 36629048, 33637676, 28377575, 30061372
Followed by: step 3

3. LONP1 degrades mitochondrial matrix proteins
Reaction: ATP + LONP1:substrate protein (mitochondrial matrix) + H2O -> ADP + LONP1 hexamer + Pi
Location: mitochondrial matrix
Catalyst: LONP1:substrate protein (mitochondrial matrix), ATP-dependent peptidase activity (active unit: LONP1 (pim1))
References, PMID: 23201127, 12198491, 15870080, 24520911, 25574826, 33637676, 28377575, 34400774, 25808063, 34050165, 31923470, 35870450, 36629048, 30120231, 33431889

4. LONP1 binds mitochondrial inner membrane proteins
Reaction: Substrate of LONP1 (mitochondrial inner membrane) [mitochondrial inner membrane] + LONP1 hexamer [mitochondrial matrix] -> LONP1:substrate protein (mitochondrial inner membrane) [mitochondrial matrix]
Where:
  Substrate of LONP1 (mitochondrial inner membrane) = any of atp7, atp5, COX5B (cox4), NDUFV1 (SPBC18E5.10), shm2(30-504) {N6-pyridoxal phosphate-L-lysine at 280}, SLC25A5 (anc1), mas2(15-453), qcr8, pro1(1-795)
  LONP1:substrate protein (mitochondrial inner membrane) = complex of Substrate of LONP1 (mitochondrial inner membrane), LONP1 hexamer
References, PMID: 27041592, 2938257, 15870080, 34050165, 35870450, 33637676
Followed by: step 5

5. LONP1 degrades mitochondrial inner membrane proteins
Reaction: ATP + LONP1:substrate protein (mitochondrial inner membrane) + H2O -> ADP + LONP1 hexamer + Pi
Location: mitochondrial matrix
Catalyst: LONP1:substrate protein (mitochondrial inner membrane), ATP-dependent peptidase activity (active unit: LONP1 (pim1))
References, PMID: 15870080, 24520911, 35870450, 30120231, 33637676

6. AFG3L2 binds mitochondrial matrix proteins
Reaction: AFG3L2:Zn2+ hexamer [mitochondrial inner membrane] + Substrate of AFG3L2 (mitochondrial matrix) [mitochondrial matrix] -> AFG3L2:substrate protein (mitochondrial matrix) [mitochondrial inner membrane]
Where:
  AFG3L2:Zn2+ hexamer = complex of 6 AFG3L2:Zn2+
  AFG3L2:Zn2+ = complex of Zn2+, AFG3L2 (yta12)
  Substrate of AFG3L2 (mitochondrial matrix) = any of ATP5F1A (atp1), MRPL32
  AFG3L2:substrate protein (mitochondrial matrix) = complex of AFG3L2:Zn2+ hexamer, Substrate of AFG3L2 (mitochondrial matrix)
References, PMID: 17101804, 29932645, 14623864, 30910913, 24422629, 31327635, 30544562
Followed by: step 7

7. AFG3L2 degrades mitochondrial matrix proteins
Reaction: ATP [mitochondrial matrix] + AFG3L2:substrate protein (mitochondrial matrix) [mitochondrial inner membrane] + H2O [mitochondrial matrix] -> ADP [mitochondrial matrix] + AFG3L2:Zn2+ hexamer [mitochondrial inner membrane] + Pi [mitochondrial matrix]
Catalyst: AFG3L2:substrate protein (mitochondrial matrix) [mitochondrial inner membrane], ATP-dependent peptidase activity (active unit: AFG3L2:Zn2+)
References, PMID: 17101804, 29932645, 14623864, 24422629, 31327635, 30544562

8. AFG3L2 binds mitochondrial inner membrane proteins
Reaction: AFG3L2:Zn2+ hexamer + Substrate of AFG3L2 (mitochondrial inner membrane) -> AFG3L2:substrate protein (mitochondrial inner membrane)
Location: mitochondrial inner membrane
Where:
  Substrate of AFG3L2 (mitochondrial inner membrane) = any of cox6, nascent MT-CO1 (cox1), atp6
  AFG3L2:substrate protein (mitochondrial inner membrane) = complex of AFG3L2:Zn2+ hexamer, Substrate of AFG3L2 (mitochondrial inner membrane)
References, PMID: 29932645, 14623864, 31327635, 26504172, 30544562
Followed by: step 9

9. AFG3L2 degrades mitochondrial inner membrane proteins
Reaction: ATP [mitochondrial matrix] + AFG3L2:substrate protein (mitochondrial inner membrane) [mitochondrial inner membrane] + H2O [mitochondrial matrix] -> ADP [mitochondrial matrix] + AFG3L2:Zn2+ hexamer [mitochondrial inner membrane] + Pi [mitochondrial matrix]
Catalyst: AFG3L2:substrate protein (mitochondrial inner membrane) [mitochondrial inner membrane], ATP-dependent peptidase activity (active unit: AFG3L2:Zn2+)
References, PMID: 17101804, 29932645, 31327635, 26504172, 30544562

Members (41): MDH1, SPAC24C9.06c, SPAC9E9.09c, SPBC18E5.10, SPBC28F2.11, SPBC887.13c, anc1, aru1, atp1, atp2, atp3, atp5, atp6, atp7, car1, cit1, cmb1, cox1, cox4, cox6, fum1, hcs1, hem15, hsp60, ism1, kgd1, mas2, mrp4, mrpl12, mrpl32, nhp6, pdb1, pim1, pka1, pkp1, pro1, qcr8, rim1, shm2, ssc1, yta12